Alpha-ribazole biosynthesis in Aquipseudomonas guryensis

Class: Nucleoside biosynthesis. Proteins placed by automatic annotation (unreviewed entries).

Sub-pathway: alpha-ribazole from 5,6-dimethylbenzimidazole
Step 1 of 2: nicotinate-nucleotide--dimethylbenzimidazole phosphoribosyltransferase (EC 2.4.2.21). Genes: cobT (H3H45_08765, A0A7W4H3A6)
  5,6-dimethylbenzimidazole + nicotinate beta-D-ribonucleotide = alpha-ribazole 5'-phosphate + nicotinate + H(+) [RHEA:11196]
